# Carotenoid biosynthesis - Martelella lutilitoris
KEGG pathway mlut00906
Organism: Martelella lutilitoris (Prokaryotes > Bacteria > Alphaproteobacteria > Martelella)
Projected from a reference pathway through KEGG orthologs, so not all of it need apply to this organism.
Class: Metabolism > Metabolism of terpenoids and polyketides

[Reactions]
  Geranylgeranyl diphosphate => Prephytoene diphosphate. 2 Geranylgeranyl diphosphate <=> Diphosphate + Prephytoene diphosphate (R02065, EC 2.5.1.32). Catalysed by 15-cis-phytoene synthase: JET14_07935.
  Prephytoene diphosphate => 15-cis-Phytoene. Prephytoene diphosphate <=> Diphosphate + 15-cis-Phytoene (R04218, EC 2.5.1.32). Catalysed by 15-cis-phytoene synthase: JET14_07935.
  Prephytoene diphosphate => 15-cis-Phytoene. Prephytoene diphosphate <=> all-trans-Phytoene + Diphosphate (R07270, EC 2.5.1.32). Catalysed by 15-cis-phytoene synthase: JET14_07935.
